Organism: Corynebacterium aurimucosum ATCC 700975. Proteins placed by automatic annotation (unreviewed entries).

Sub-pathway: chorismate from D-erythrose 4-phosphate and phosphoenolpyruvate
Step 1 of 7: 3-deoxy-7-phosphoheptulonate synthase (EC 2.5.1.54). Genes: aroG (cauri_1687, C3PHH6)
  D-erythrose 4-phosphate + phosphoenolpyruvate + H2O = 7-phospho-2-dehydro-3-deoxy-D-arabino-heptonate + phosphate [RHEA:14717]
Step 2 of 7: 3-dehydroquinate synthase (EC 4.2.3.4). Genes: aroB (cauri_1386, C3PGM5)
  7-phospho-2-dehydro-3-deoxy-D-arabino-heptonate = 3-dehydroquinate + phosphate [RHEA:21968]
Step 3 of 7: 3-dehydroquinate dehydratase (EC 4.2.1.10). Genes: aroD (cauri_1385, C3PGM4)
  3-dehydroquinate = 3-dehydroshikimate + H2O [RHEA:21096]
Step 4 of 7: shikimate dehydrogenase (NADP(+)) (EC 1.1.1.25). Genes: aroE (cauri_1390, C3PGM9)
  shikimate + NADP(+) = 3-dehydroshikimate + NADPH + H(+) [RHEA:17737]
Step 5 of 7: shikimate kinase (EC 2.7.1.71). Genes: aroK (cauri_1387, C3PGM6)
  shikimate + ATP = 3-phosphoshikimate + ADP + H(+) [RHEA:13121]
Step 6 of 7: 3-phosphoshikimate 1-carboxyvinyltransferase (EC 2.5.1.19). Genes: aroA (cauri_0686, C3PEM9)
  3-phosphoshikimate + phosphoenolpyruvate = 5-O-(1-carboxyvinyl)-3-phosphoshikimate + phosphate [RHEA:21256]

Pathway: chorismate biosynthesis (metabolic intermediate biosynthesis) in Corynebacterium aurimucosum ATCC 700975.
